AMP biosynthesis via salvage pathway in Monoglobus pectinilyticus

Class: Purine metabolism. Proteins placed by automatic annotation (unreviewed entries).

Sub-pathway: AMP from ADP
Step 1 of 1: adenylate kinase (EC 2.7.4.3). Genes: adk (B9O19_01210, A0A2K9P295)
  AMP + ATP = 2 ADP [RHEA:12973]
